Organism: Streptomyces davaonensis JCM 4913. Proteins placed by automatic annotation (unreviewed entries).

Member: trehalose-phosphatase (EC 3.1.3.12). Genes: otsB (BN159_4882, K4QYZ0)
  alpha,alpha-trehalose 6-phosphate + H2O = alpha,alpha-trehalose + phosphate [RHEA:23420]
Other members. Genes: treZ (BN159_2266, K4R0K9)

Pathway: trehalose biosynthesis (glycan biosynthesis) in Streptomyces davaonensis JCM 4913.
